Amino acid catabolism

Organism: Chondrus crispus
Source: Plant Reactome R-CCR-5655124; GO: amino acid catabolic process (GO:0009063)

Inferred computationally, by protein orthology, from the curated rice pathway; names of forms and residue numbers follow that pathway's proteins.

Parent pathway: Amino acid metabolism
Child pathways:
- Asparagine degradation I
- Lysine degradation I
- Lysine degradation II
- Phenylalanine degradation III
- tyrosine degradation I
- Valine degradation
- Cysteine degradation

Members (sub-pathways included) (16): CHC_T00000306001, CHC_T00002455001, CHC_T00003850001, CHC_T00005558001, CHC_T00006349001, CHC_T00007026001, CHC_T00008312001, CHC_T00008425001, CHC_T00008584001, CHC_T00008628001, CHC_T00008822001, CHC_T00008952001, CHC_T00009510001, CHC_T00010023001, CHC_T00010066001, CHC_T00010274001